Pyrimidine salvage in Rufibacter tibetensis 1351

Genome GCF_001310085.1 (Bacteroidota); 8 of 11 orthologous groups present.

- Cdd, Cytidine deaminase (COG0295; EC 3.5.4.5): DC20_RS03110 (WP_062542493.1, 161 aa)
- Upp, Uracil phosphoribosyltransferase (COG0035; EC 2.4.2.9): DC20_RS10370 (WP_062543772.1, 221 aa)
- PyrR, Uracil phosphoribosyltransferase (COG2065; EC 2.4.2.9): DC20_RS12390 (WP_062544114.1, 190 aa), DC20_RS12805 (WP_062544187.1, 169 aa)
- Udk, Uridine kinase (COG0572; EC 2.7.1.48): DC20_RS12780 (WP_062544182.1, 207 aa)
- NrdB, Ribonucleotide reductase beta subunit (COG0208; EC 1.17.4.1): DC20_RS09340 (WP_062543588.1, 319 aa)
- NrdA, Ribonucleotide reductase alpha subunit (COG0209; EC 1.17.4.1): DC20_RS09335 (WP_062543587.1, 793 aa)
- Tdk, Thymidine kinase (COG1435; EC 2.7.1.21): DC20_RS04680 (WP_062542770.1, 197 aa)
- Udp, Uridine phosphorylase (COG2820; EC 2.4.2.3): DC20_RS03715 (WP_062542606.1, 287 aa), DC20_RS20240 (WP_062545511.1, 256 aa)
Not found in this genome: SsnA (COG0402), DeoA (COG0213), URH1 (COG1957)
